Ether lipid biosynthesis in Cercopithifilaria johnstoni

Class: Glycerolipid metabolism. Proteins placed by automatic annotation (unreviewed entries).

Member: alkylglycerone-phosphate synthase (EC 2.5.1.26). Genes: CJOHNSTONI_LOCUS2156 (A0A8J2LP41)
  a long chain fatty alcohol + a 1-acylglycerone 3-phosphate = a 1-O-alkylglycerone 3-phosphate + a long-chain fatty acid + H(+) [RHEA:36171]
